Hypericibacter-adhaerens (paromita98/RECONSTRUCTION-OF-GENOME-SCALE-METABOLIC-MODEL): L-tyrosine biosynthesis I
Organism: Hypericibacter adhaerens
4 reactions and 4 genes.

reaction | equation | compartment | EC | gene rule | PMID
L-Tryptophan:2-oxoglutarate aminotransferase | 2-Oxoglutarate + L-Tryptophan <=> L-Glutamate + Indolepyruvate | cytosol | 2.6.1.1, 2.6.1.57, 2.6.1.27 | NZ_CP042582_1_1110883_1112049 or NZ_CP042582_1_1936858_1938024 or NZ_CP042582_1_2632796_2633956 | -
5-Hydroxy-L-tryptophan:2-oxoglutarate aminotransferase | 2-Oxoglutarate + 5-Hydroxy-L-tryptophan <=> L-Glutamate + 5-Hydroxyindolepyruvate | cytosol | 2.6.1.1, 2.6.1.57, 2.6.1.27 | NZ_CP042582_1_1110883_1112049 or NZ_CP042582_1_1936858_1938024 or NZ_CP042582_1_2632796_2633956 | -
Chorismate pyruvatemutase | Chorismate => Prephenate | cytosol | 5.4.99.5 | - | -
Prephenate:NAD+ oxidoreductase(decarboxylating) | NAD + Prephenate => CO2 + NADH + p-hydroxyphenylpyruvate | cytosol | 1.3.1.12 | NZ_CP042582_1_4955787_4955047 | -

Genes: NZ_CP042582_1_1110883_1112049, NZ_CP042582_1_1936858_1938024, NZ_CP042582_1_2632796_2633956, NZ_CP042582_1_4955787_4955047